Sulfur relay system - Streptomyces lydicus A02
KEGG pathway sld04122
Organism: Streptomyces lydicus A02 (Prokaryotes > Bacteria > Actinomycetota > Streptomyces)
Derived from the reference map by orthology, which does not show that the pathway is active here.
Class: Genetic Information Processing > Folding, sorting and degradation

Ubiquitin and ubiquitin-like proteins (Ubls) are signalling messengers that control many cellular functions, such as cell proliferation, apoptosis, and DNA repair. It is suggested that Ub-protein modification evolved from prokaryotic sulfurtransfer systems. Molybdenum cofactor (Moco) and thiamin are sulfur-containing cofactors whose biosynthesis includes a key sulfur transfer step that uses unique sulfur carrier proteins, MoaD and ThiS. Ubiquitin, MoaD, and ThiS are all structurally related proteins whose C-termini are activated through adenylation by homologous E1-like enzymes. s2T biosynthesis may share similar chemistry with Moco and thiamin synthesis. In Saccharomyces cerevisiae, Urm1 and Uba4 function as part of a ubl protein conjugation system, though they have sequence homology to bacterial sulfur-transfer enzymes and the ability to function in sulfur transfer.

Interactions and regulation (reference wiring, genes placed by orthology)
* Key: -> activation, -| inhibition, => induced expression, =| repressed expression, --- binding, -+- dissociation, ..> indirect effect, -/- lost interaction, ... state change.
* T261_6016 [iscS]/T261_8139 [iscS]/T261_2582 [iscS] -> T261_3551 [TST]/T261_2174 [TST]
* T261_6016 [iscS]/T261_8139 [iscS]/T261_2582 [iscS] -> T261_7651 [tusA]
* T261_3417 [moaD] group (T261_3417 [moaD], T261_5207 [moaD], T261_3548 [moaD], T261_7589 [moaD]) --- T261_2873 [moeZR]
* T261_3417 [moaD] group -> T261_2847 [MOCS2B]
* T261_6016 [iscS]/T261_8139 [iscS]/T261_2582 [iscS] -> T261_2873 [moeZR]

Genes
* T261_6016: hypothetical protein [K04487; EC 2.8.1.7]
* T261_8139: Cysteine desulfurase [K04487; EC 2.8.1.7]
* T261_2582: IscS-like cysteine desulfurase [K04487; EC 2.8.1.7]
* T261_3551: Putative thiosulfate sulfurtransferase [K01011; EC 2.8.1.1, 2.8.1.2]
* T261_2174: putative 3-mercaptopyruvate sulfurtransferase [K01011; EC 2.8.1.1, 2.8.1.2]
* T261_7651: UPF0033 protein NMA [K04085; EC 2.8.1.-]
* T261_2580: tRNA-specific 2-thiouridylase MnmA [K00566; EC 2.8.1.13]
* T261_2847: Molybdopterin synthase catalytic subunit 1 [K03635; EC 2.8.1.12]
* T261_6332: Cyclic pyranopterin monophosphate synthase [K03639; EC 4.1.99.22]
* T261_3417: Sulfur carrier protein CysO [K03636]
* T261_5207: Sulfur carrier protein CysO [K03636]
* T261_3548: hypothetical protein [K03636]
* T261_7589: hypothetical protein [K03636]
* T261_2873: putative adenylyltransferase/sulfurtransferase MoeZ [K21147; EC 2.7.7.80, 2.7.7.-, 2.8.1.11, 2.8.1.-]
* T261_4882: Cyclic pyranopterin monophosphate synthase accessory protein [K03637; EC 4.6.1.17]
* T261_6059: hypothetical protein [K03154]
* T261_5208: O-phosphoserine sulfhydrylase [K21148; EC 2.5.1.113]
* T261_5205: CysO-cysteine peptidase [K21140; EC 3.13.1.6]
